A KEGG organism pathway
Organism: Methanobacterium subterraneum (Prokaryotes > Archaea > Methanobacteriota > Methanobacterium)
Genes are placed on KEGG's reference pathway by orthology. The organism may not use every step.

[Reaction sequence 1]
1) CO2 => Formylmethanofuran. Formylmethanofuran + 2 Oxidized ferredoxin + H2O <=> Methanofuran + 2 Reduced ferredoxin + CO2 + 2 H+ (R03015, EC 1.2.7.12). Catalysed by formylmethanofuran dehydrogenase subunit A: BK009_10365; formylmethanofuran dehydrogenase subunit B: BK009_10375; formylmethanofuran dehydrogenase subunit C: BK009_10370; formylmethanofuran dehydrogenase subunit D: BK009_10360; 4Fe-4S ferredoxin: BK009_10015; 4Fe-4S ferredoxin: BK009_10350, BK009_10500; 4Fe-4S ferredoxin: BK009_10355; formylmethanofuran dehydrogenase subunit E: BK009_09240.
2) Formylmethanofuran => 5-Formyl-5,6,7,8-tetrahydromethanopterin. Formylmethanofuran + 5,6,7,8-Tetrahydromethanopterin <=> Methanofuran + 5-Formyl-5,6,7,8-tetrahydromethanopterin (R03390, EC 2.3.1.101). Catalysed by formylmethanofuran--tetrahydromethanopterin N-formyltransferase: BK009_08310, BK009_02535.
3) 5-Formyl-5,6,7,8-tetrahydromethanopterin <=> 5,10-Methenyltetrahydromethanopterin. 5,10-Methenyltetrahydromethanopterin + H2O <=> 5-Formyl-5,6,7,8-tetrahydromethanopterin + H+ (R03464, EC 3.5.4.27). Catalysed by methenyltetrahydromethanopterin cyclohydrolase: BK009_00605.
4) 5,10-Methenyltetrahydromethanopterin => 5,10-Methylenetetrahydromethanopterin. 5,10-Methylenetetrahydromethanopterin + Coenzyme F420 + H+ <=> 5,10-Methenyltetrahydromethanopterin + Reduced coenzyme F420 (R04456, EC 1.5.98.1). Catalysed by methylenetetrahydromethanopterin dehydrogenase: BK009_09725.
5) 5,10-Methylenetetrahydromethanopterin => 5-Methyl-5,6,7,8-tetrahydromethanopterin. 5,10-Methylenetetrahydromethanopterin + Reduced coenzyme F420 <=> 5-Methyl-5,6,7,8-tetrahydromethanopterin + Coenzyme F420 (R04464, EC 1.5.98.2). Catalysed by 5,10-methylenetetrahydromethanopterin reductase: BK009_06580.
6) 5-Methyl-5,6,7,8-tetrahydromethanopterin + Coenzyme M <=> 2-(Methylthio)ethanesulfonate. 5-Methyl-5,6,7,8-tetrahydromethanopterin + Coenzyme M + 2 Sodium cation(side 1) <=> 5,6,7,8-Tetrahydromethanopterin + 2-(Methylthio)ethanesulfonate + 2 Sodium cation(side 2) (R04347, EC 7.2.1.4). Catalysed by tetrahydromethanopterin S-methyltransferase subunit A: BK009_07380; tetrahydromethanopterin S-methyltransferase subunit B: BK009_07385; tetrahydromethanopterin S-methyltransferase subunit C: BK009_07390; tetrahydromethanopterin S-methyltransferase subunit D: BK009_07395; tetrahydromethanopterin S-methyltransferase subunit E: BK009_07400; tetrahydromethanopterin S-methyltransferase subunit F: BK009_07375; tetrahydromethanopterin S-methyltransferase subunit G: BK009_07370; tetrahydromethanopterin S-methyltransferase subunit H: BK009_07365.
7) 2-(Methylthio)ethanesulfonate + Coenzyme B => Methane + Coenzyme M 7-mercaptoheptanoylthreonine-phosphate heterodisulfide. Coenzyme B + 2-(Methylthio)ethanesulfonate <=> Coenzyme M 7-mercaptoheptanoylthreonine-phosphate heterodisulfide + Methane (R04541, EC 2.8.4.1). Catalysed by methyl-coenzyme M reductase alpha subunit: BK009_08295, BK009_07405; methyl-coenzyme M reductase beta subunit: BK009_08280, BK009_07425; methyl-coenzyme M reductase gamma subunit: BK009_08290, BK009_07410.
8) Coenzyme M 7-mercaptoheptanoylthreonine-phosphate heterodisulfide => Coenzyme B + Coenzyme M. Coenzyme B + Coenzyme M + 2 Oxidized ferredoxin <=> Coenzyme M 7-mercaptoheptanoylthreonine-phosphate heterodisulfide + 2 Reduced ferredoxin + 2 H+ (R11931, EC 1.8.7.3). Catalysed by heterodisulfide reductase subunit A2: BK009_09050; heterodisulfide reductase subunit B2: BK009_05285; heterodisulfide reductase subunit C2: BK009_05290; heterodisulfide reductase subunit A1: BK009_02465; heterodisulfide reductase subunit B1: BK009_02470; heterodisulfide reductase subunit C1: BK009_02475. Alternatively: Coenzyme M 7-mercaptoheptanoylthreonine-phosphate heterodisulfide + Dihydromethanophenazine <=> Coenzyme B + Coenzyme M + Methanophenazine (R04540, EC 1.8.98.1). Catalysed by heterodisulfide reductase subunit D: BK009_03990. Alternatively: Coenzyme B + Coenzyme M + 2 Coenzyme F420 + 2 Reduced ferredoxin + 2 H+ <=> Coenzyme M 7-mercaptoheptanoylthreonine-phosphate heterodisulfide + 2 Reduced coenzyme F420 + 2 Oxidized ferredoxin (R11928, EC 1.8.98.4). Catalysed by heterodisulfide reductase subunit A2: BK009_09050; heterodisulfide reductase subunit B2: BK009_05285; heterodisulfide reductase subunit C2: BK009_05290. Alternatively: Coenzyme B + Coenzyme M + 2 Reduced ferredoxin + 2 H+ <=> Coenzyme M 7-mercaptoheptanoylthreonine-phosphate heterodisulfide + 2 Oxidized ferredoxin + 2 Hydrogen (R11943, EC 1.8.98.5). Catalysed by heterodisulfide reductase subunit A2: BK009_09050; heterodisulfide reductase subunit B2: BK009_05285; heterodisulfide reductase subunit C2: BK009_05290; F420-non-reducing hydrogenase large subunit: BK009_05685, BK009_07305; F420-non-reducing hydrogenase iron-sulfur subunit: BK009_10245, BK009_07315; F420-non-reducing hydrogenase small subunit: BK009_05680, BK009_07310. Alternatively: Coenzyme B + Coenzyme M + 2 Reduced ferredoxin + 2 CO2 + 2 H+ <=> Coenzyme M 7-mercaptoheptanoylthreonine-phosphate heterodisulfide + 2 Oxidized ferredoxin + 2 Formate (R11944, EC 1.8.98.6). Catalysed by formate dehydrogenase (coenzyme F420) beta subunit: BK009_10240, BK009_10250; heterodisulfide reductase subunit A2: BK009_09050; heterodisulfide reductase subunit B2: BK009_05285; heterodisulfide reductase subunit C2: BK009_05290; F420-non-reducing hydrogenase iron-sulfur subunit: BK009_10245, BK009_07315; formate dehydrogenase (coenzyme F420) alpha subunit: BK009_10255.

[Reaction sequence 2 (genes listed for only part of it)]
1) Acetate <=> Acetyl phosphate. Reaction R00315. No gene is listed for this step.
2) Acetyl phosphate <=> Acetyl-CoA. Reaction R00230. No gene is listed for this step.
* Alternative to steps 1-2: Acetate <=> Acetyl-CoA. ATP + Acetate + CoA <=> AMP + Diphosphate + Acetyl-CoA (R00235, EC 6.2.1.1). Catalysed by acetyl-CoA synthetase: BK009_09540, BK009_06300, BK009_10640, BK009_02930.
3) Acetyl-CoA => 5-Methyl-5,6,7,8-tetrahydromethanopterin. Acetyl-CoA + 5,6,7,8-Tetrahydromethanopterin <=> CoA + 5-Methyl-5,6,7,8-tetrahydromethanopterin + CO (R09096). Catalysed by acetyl-CoA decarbonylase/synthase, CODH/ACS complex subunit beta: BK009_06800; acetyl-CoA decarbonylase/synthase, CODH/ACS complex subunit delta: BK009_06790; acetyl-CoA decarbonylase/synthase, CODH/ACS complex subunit gamma: BK009_06785.
4) 5-Methyl-5,6,7,8-tetrahydromethanopterin + Coenzyme M <=> 2-(Methylthio)ethanesulfonate. Reaction R04347 (BK009_07380, BK009_07385, BK009_07390, BK009_07395, BK009_07400, BK009_07375, BK009_07370, BK009_07365), as in step 6 of reaction sequence 1.
5) 2-(Methylthio)ethanesulfonate + Coenzyme B => Methane + Coenzyme M 7-mercaptoheptanoylthreonine-phosphate heterodisulfide. Reaction R04541 (BK009_08295, BK009_07405, BK009_08280, BK009_07425, BK009_08290, BK009_07410), as in step 7 of reaction sequence 1.
6) Coenzyme M 7-mercaptoheptanoylthreonine-phosphate heterodisulfide => Coenzyme B + Coenzyme M. Reaction R11931 (BK009_09050, BK009_05285, BK009_05290, BK009_02465, BK009_02470, BK009_02475), as in step 8 of reaction sequence 1. Alternatively: Reaction R04540 (BK009_03990), as in step 8 of reaction sequence 1. Alternatively: Reaction R11928 (BK009_09050, BK009_05285, BK009_05290), as in step 8 of reaction sequence 1. Alternatively: Reaction R11943 (BK009_09050, BK009_05285, BK009_05290, BK009_05685, BK009_07305, BK009_10245, BK009_07315, BK009_05680, BK009_07310), as in step 8 of reaction sequence 1. Alternatively: Reaction R11944 (BK009_10240, BK009_10250, BK009_09050, BK009_05285, BK009_05290, BK009_10245, BK009_07315, BK009_10255), as in step 8 of reaction sequence 1.

[Reaction sequence 3]
1) 2-Oxoglutarate + Acetyl-CoA => (R)-2-Hydroxybutane-1,2,4-tricarboxylate. Acetyl-CoA + H2O + 2-Oxoglutarate <=> (R)-2-Hydroxybutane-1,2,4-tricarboxylate + CoA (R00271, EC 2.3.3.14). Catalysed by methanogen homocitrate synthase: aksA (BK009_11615).
2) (R)-2-Hydroxybutane-1,2,4-tricarboxylate => (Z)-But-1-ene-1,2,4-tricarboxylate. (R)-2-Hydroxybutane-1,2,4-tricarboxylate <=> (Z)-But-1-ene-1,2,4-tricarboxylate + H2O (R03444, EC 4.2.1.114). Catalysed by methanogen homoaconitase large subunit: BK009_11610; methanogen homoaconitase small subunit: BK009_01700.
3) (Z)-But-1-ene-1,2,4-tricarboxylate => Homoisocitrate. Homoisocitrate <=> (Z)-But-1-ene-1,2,4-tricarboxylate + H2O (R04371, EC 4.2.1.114). Catalysed by methanogen homoaconitase large subunit: BK009_11610; methanogen homoaconitase small subunit: BK009_01700.
* Alternative to steps 2-3: (R)-2-Hydroxybutane-1,2,4-tricarboxylate <=> Homoisocitrate (R09720, EC 4.2.1.114). Catalysed by methanogen homoaconitase large subunit: BK009_11610; methanogen homoaconitase small subunit: BK009_01700.
4) Homoisocitrate => 2-Oxoadipate. Homoisocitrate + NAD+ <=> 2-Oxoadipate + CO2 + NADH + H+ (R01934, EC 1.1.1.87). Catalysed by methanogen homoisocitrate dehydrogenase: BK009_06025.
5) 2-Oxoadipate + Acetyl-CoA => (R)-(Homo)2-citrate. 2-Oxoadipate + Acetyl-CoA + H2O <=> (R)-(Homo)2-citrate + CoA (R08331, EC 2.3.3.-). Catalysed by methanogen homocitrate synthase: aksA.
6) (R)-(Homo)2-citrate => cis-(Homo)2-aconitate. (R)-(Homo)2-citrate <=> cis-(Homo)2-aconitate + H2O (R10392, EC 4.2.1.114). Catalysed by methanogen homoaconitase large subunit: BK009_11610; methanogen homoaconitase small subunit: BK009_01700.
7) cis-(Homo)2-aconitate => (-)-threo-Iso(homo)2-citrate. cis-(Homo)2-aconitate + H2O <=> (-)-threo-Iso(homo)2-citrate (R10393, EC 4.2.1.114). Catalysed by methanogen homoaconitase large subunit: BK009_11610; methanogen homoaconitase small subunit: BK009_01700.
* Alternative to steps 6-7: (R)-(Homo)2-citrate <=> (-)-threo-Iso(homo)2-citrate (R10391, EC 4.2.1.114). Catalysed by methanogen homoaconitase large subunit: BK009_11610; methanogen homoaconitase small subunit: BK009_01700.
8) (-)-threo-Iso(homo)2-citrate => 2-Oxopimelate. (-)-threo-Iso(homo)2-citrate + NAD+ <=> 2-Oxopimelate + CO2 + NADH + H+ (R08214, EC 1.1.1.-). Catalysed by methanogen homoisocitrate dehydrogenase: BK009_06025.
9) 2-Oxopimelate + Acetyl-CoA => (R)-(Homo)3-citrate. 2-Oxopimelate + Acetyl-CoA + H2O <=> (R)-(Homo)3-citrate + CoA (R08332, EC 2.3.3.-). Catalysed by methanogen homocitrate synthase: aksA.
10) (R)-(Homo)3-citrate => cis-(Homo)3-aconitate. (R)-(Homo)3-citrate <=> cis-(Homo)3-aconitate + H2O (R10395, EC 4.2.1.114). Catalysed by methanogen homoaconitase large subunit: BK009_11610; methanogen homoaconitase small subunit: BK009_01700.
11) cis-(Homo)3-aconitate => (-)-threo-Iso(homo)3-citrate. cis-(Homo)3-aconitate + H2O <=> (-)-threo-Iso(homo)3-citrate (R10396, EC 4.2.1.114). Catalysed by methanogen homoaconitase large subunit: BK009_11610; methanogen homoaconitase small subunit: BK009_01700.
* Alternative to steps 10-11: (R)-(Homo)3-citrate <=> (-)-threo-Iso(homo)3-citrate (R10394, EC 4.2.1.114). Catalysed by methanogen homoaconitase large subunit: BK009_11610; methanogen homoaconitase small subunit: BK009_01700.
12) (-)-threo-Iso(homo)3-citrate => 2-Oxosuberate. (-)-threo-Iso(homo)3-citrate + NAD+ <=> 2-Oxosuberate + CO2 + NADH + H+ (R08215, EC 1.1.1.-). Catalysed by methanogen homoisocitrate dehydrogenase: BK009_06025.

[Reaction sequence 4]
1) 5-Amino-6-(1-D-ribitylamino)uracil => 5-Amino-5-(4-hydroxybenzyl)-6-(D-ribitylimino)-5,6-dihydrouracil. 5-Amino-6-(1-D-ribitylamino)uracil + L-Tyrosine + S-Adenosyl-L-methionine <=> 5-Amino-5-(4-hydroxybenzyl)-6-(D-ribitylimino)-5,6-dihydrouracil + Iminoglycine + L-Methionine + 5'-Deoxyadenosine (R12161, EC 2.5.1.147). Catalysed by 5-amino-6-(D-ribitylamino)uracil---L-tyrosine 4-hydroxyphenyl transferase: BK009_01775, BK009_03140.
2) 5-Amino-5-(4-hydroxybenzyl)-6-(D-ribitylimino)-5,6-dihydrouracil => 7,8-Didemethyl-8-hydroxy-5-deazariboflavin. 5-Amino-5-(4-hydroxybenzyl)-6-(D-ribitylimino)-5,6-dihydrouracil + S-Adenosyl-L-methionine <=> 7,8-Didemethyl-8-hydroxy-5-deazariboflavin + Ammonia + L-Methionine + 5'-Deoxyadenosine (R12162, EC 4.3.1.32). Catalysed by 7,8-didemethyl-8-hydroxy-5-deazariboflavin synthase: BK009_07610.
3) New starting compound: (2S)-2-Phospholactate => (2S)-Lactyl-2-diphospho-5'-guanosine. (2S)-2-Phospholactate + GTP <=> (2S)-Lactyl-2-diphospho-5'-guanosine + Diphosphate (R09397, EC 2.7.7.68). Catalysed by 2-phospho-L-lactate/phosphoenolpyruvate guanylyltransferase: BK009_04130.
4) (2S)-Lactyl-2-diphospho-5'-guanosine + 7,8-Didemethyl-8-hydroxy-5-deazariboflavin => Coenzyme F420-0. 7,8-Didemethyl-8-hydroxy-5-deazariboflavin + (2S)-Lactyl-2-diphospho-5'-guanosine <=> Coenzyme F420-0 + GMP (R09398, EC 2.7.8.28). Catalysed by LPPG:FO 2-phospho-L-lactate transferase: BK009_10795.
5) Coenzyme F420-0 => Coenzyme F420-1. Coenzyme F420-0 + GTP + L-Glutamate <=> Coenzyme F420-1 + GDP + Orthophosphate (R09399, EC 6.3.2.31). Catalysed by coenzyme F420-0:L-glutamate ligase / coenzyme F420-1:gamma-L-glutamate ligase: BK009_10805.
6) Coenzyme F420-1 => Coenzyme F420. Coenzyme F420-1 + GTP + L-Glutamate <=> Coenzyme F420 + GDP + Orthophosphate (R09400, EC 6.3.2.34). Catalysed by coenzyme F420-0:L-glutamate ligase / coenzyme F420-1:gamma-L-glutamate ligase: BK009_10805.

[Reaction sequence 5 (genes listed for only part of it)]
1) Phosphoenolpyruvate => (2R)-O-Phospho-3-sulfolactate. (2R)-O-Phospho-3-sulfolactate <=> Sulfite + Phosphoenolpyruvate (R07476, EC 4.4.1.19). Catalysed by phosphosulfolactate synthase: BK009_00305.
2) (2R)-O-Phospho-3-sulfolactate => (2R)-3-Sulfolactate. (2R)-O-Phospho-3-sulfolactate + H2O <=> (2R)-3-Sulfolactate + Orthophosphate (R05789, EC 3.1.3.71). Catalysed by 2-phosphosulfolactate phosphatase: BK009_07505.
3) (2R)-3-Sulfolactate => 3-Sulfopyruvate. (2R)-3-Sulfolactate + NAD+ <=> 3-Sulfopyruvate + NADH + H+ (R07136, EC 1.1.1.337, 1.1.1.37). Catalysed by malate dehydrogenase: BK009_06035; L-2-hydroxycarboxylate dehydrogenase (NAD+): BK009_07660.
4) 3-Sulfopyruvate => Sulfoacetaldehyde. 3-Sulfopyruvate <=> Sulfoacetaldehyde + CO2 (R05774, EC 4.1.1.79). Catalysed by sulfopyruvate decarboxylase subunit alpha: BK009_07665; sulfopyruvate decarboxylase subunit beta: BK009_07670.
5) Sulfoacetaldehyde => Coenzyme M. Reaction R09153. No gene is listed for this step.

[Reaction sequence 6]
1) CO2 <=> CO. CO + H2O + 2 Oxidized ferredoxin <=> CO2 + 2 Reduced ferredoxin + 2 H+ (R07157, EC 1.2.7.4). Catalysed by anaerobic carbon-monoxide dehydrogenase, CODH/ACS complex subunit alpha: BK009_06810; anaerobic carbon-monoxide dehydrogenase, CODH/ACS complex subunit epsilon: BK009_06805; anaerobic carbon-monoxide dehydrogenase iron sulfur subunit: BK009_06680, BK009_06685.
2) CO => Acetyl-CoA. Reaction R09096 (BK009_06800, BK009_06790, BK009_06785), as in step 3 of reaction sequence 2. Alternatively: Acetyl-CoA + Tetrahydrosarcinapterin <=> CoA + 5-Methyl-H4SPT + CO (R10219). Catalysed by acetyl-CoA decarbonylase/synthase, CODH/ACS complex subunit beta: BK009_06800; acetyl-CoA decarbonylase/synthase, CODH/ACS complex subunit delta: BK009_06790; acetyl-CoA decarbonylase/synthase, CODH/ACS complex subunit gamma: BK009_06785.

[Reaction sequence 7 (genes listed for only part of it)]
1) D-Glyceraldehyde 3-phosphate => (5-Formylfuran-3-yl)methyl phosphate. (5-Formylfuran-3-yl)methyl phosphate + Orthophosphate + 2 H2O <=> 2 D-Glyceraldehyde 3-phosphate (R10935, EC 4.2.3.153). Catalysed by (5-formylfuran-3-yl)methyl phosphate synthase: BK009_04000.
2) (5-Formylfuran-3-yl)methyl phosphate => [5-(Aminomethyl)furan-3-yl]methyl phosphate. Reaction R11038. No gene is listed for this step.
3) [5-(Aminomethyl)furan-3-yl]methyl phosphate => [5-(Aminomethyl)furan-3-yl]methyl diphosphate. [5-(Aminomethyl)furan-3-yl]methyl phosphate + ATP <=> [5-(Aminomethyl)furan-3-yl]methyl diphosphate + ADP (R11039, EC 2.7.4.31). Catalysed by 5-(aminomethyl)-3-furanmethanol phosphate kinase: BK009_06850.
4) New starting compound: L-Tyrosine => Tyramine. L-Tyrosine <=> Tyramine + CO2 (R00736, EC 4.1.1.25). Catalysed by tyrosine decarboxylase / aspartate 1-decarboxylase: BK009_07245.
5) Tyramine => gamma-Glutamyltyramine. ATP + Tyramine + L-Glutamate <=> ADP + Orthophosphate + gamma-Glutamyltyramine (R10902, EC 6.3.4.24). Catalysed by tyramine---L-glutamate ligase: BK009_01670.
6) [5-(Aminomethyl)furan-3-yl]methyl diphosphate + gamma-Glutamyltyramine => (4-{4-[2-(gamma-L-Glutamylamino)ethyl]phenoxymethyl}furan-2-yl)methanamine. [5-(Aminomethyl)furan-3-yl]methyl diphosphate + gamma-Glutamyltyramine <=> (4-{4-[2-(gamma-L-Glutamylamino)ethyl]phenoxymethyl}furan-2-yl)methanamine + Diphosphate (R11040, EC 2.5.1.131). Catalysed by (4-(4-[2-(gamma-L-glutamylamino)ethyl]phenoxymethyl)furan-2-yl)methanamine synthase: BK009_01675.

[Reaction sequence 8 (genes listed for only part of it)]
1) 3-Phospho-D-glycerate => 3-Phosphonooxypyruvate. 3-Phospho-D-glycerate + NAD+ <=> 3-Phosphonooxypyruvate + NADH + H+ (R01513, EC 1.1.1.95). Catalysed by D-3-phosphoglycerate dehydrogenase / 2-oxoglutarate reductase: BK009_06930.
2) 3-Phosphonooxypyruvate => O-Phospho-L-serine. Reaction R04173. No gene is listed for this step.
3) O-Phospho-L-serine => L-Serine. O-Phospho-L-serine + H2O <=> L-Serine + Orthophosphate (R00582, EC 3.1.3.3). Catalysed by phosphoserine phosphatase: BK009_11635.

[Further reactions]
* Glycine => L-Serine. 5,10-Methylenetetrahydrofolate + Glycine + H2O <=> Tetrahydrofolate + L-Serine (R00945, EC 2.1.2.1). Catalysed by glycine hydroxymethyltransferase: BK009_09060.
* 2-Phospho-D-glycerate <=> Phosphoenolpyruvate. 2-Phospho-D-glycerate <=> Phosphoenolpyruvate + H2O (R00658, EC 4.2.1.11). Catalysed by enolase 1/2/3: BK009_04685, BK009_10220.
* Oxaloacetate => (S)-Malate. (S)-Malate + NAD+ <=> Oxaloacetate + NADH + H+ (R00342, EC 1.1.1.37). Catalysed by malate dehydrogenase: BK009_06035.
* Glycerone phosphate <=> D-Fructose 1,6-bisphosphate. D-Fructose 1,6-bisphosphate <=> Glycerone phosphate + D-Glyceraldehyde 3-phosphate (R01068, EC 4.1.2.13). Catalysed by fructose 1,6-bisphosphate aldolase/phosphatase: BK009_06020; fructose-bisphosphate aldolase / 2-amino-3,7-dideoxy-D-threo-hept-6-ulosonate synthase: BK009_02850.
* D-Fructose 1,6-bisphosphate => D-Fructose 6-phosphate. D-Fructose 1,6-bisphosphate + H2O <=> D-Fructose 6-phosphate + Orthophosphate (R00762, EC 3.1.3.11). Catalysed by fructose 1,6-bisphosphate aldolase/phosphatase: BK009_06020.
* D-Ribulose 5-phosphate + Formaldehyde <=> D-arabino-Hex-3-ulose 6-phosphate (R05338, EC 4.1.2.43). Catalysed by 3-hexulose-6-phosphate synthase: BK009_12115; bifunctional enzyme Fae/Hps: BK009_09760.
* D-arabino-Hex-3-ulose 6-phosphate <=> D-Fructose 6-phosphate (R05339, EC 5.3.1.27). Catalysed by 6-phospho-3-hexuloisomerase: BK009_05845, BK009_10325.
* L-Serine => 5,10-Methylenetetrahydromethanopterin. L-Serine + 5,6,7,8-Tetrahydromethanopterin <=> 5,10-Methylenetetrahydromethanopterin + Glycine + H2O (R09099, EC 2.1.2.1). Catalysed by glycine hydroxymethyltransferase: BK009_09060.
* 2-Phospho-D-glycerate <=> 3-Phospho-D-glycerate (R01518, EC 5.4.2.12). Catalysed by 2,3-bisphosphoglycerate-independent phosphoglycerate mutase: BK009_00050, BK009_02425.
* Phosphoenolpyruvate => Enolpyruvoyl-2-diphospho-5'-guanosine. Phosphoenolpyruvate + GTP <=> Enolpyruvoyl-2-diphospho-5'-guanosine + Diphosphate (R12646, EC 2.7.7.105). Catalysed by 2-phospho-L-lactate/phosphoenolpyruvate guanylyltransferase: BK009_04130.
* Enolpyruvoyl-2-diphospho-5'-guanosine + 7,8-Didemethyl-8-hydroxy-5-deazariboflavin => Dehydro coenzyme F420-0. Enolpyruvoyl-2-diphospho-5'-guanosine + 7,8-Didemethyl-8-hydroxy-5-deazariboflavin <=> GMP + Dehydro coenzyme F420-0 (R12648, EC 2.7.8.28). Catalysed by LPPG:FO 2-phospho-L-lactate transferase: BK009_10795.
* Formate => CO2. Formate + Coenzyme F420 <=> CO2 + Reduced coenzyme F420 (R10797, EC 1.17.98.3). Catalysed by formate dehydrogenase (coenzyme F420) beta subunit: BK009_10240, BK009_10250; formate dehydrogenase (coenzyme F420) alpha subunit: BK009_10255.
* Formylmethanofuran => Formate. Formylmethanofuran + H2O <=> Formate + Methanofuran (R08060, EC 1.2.7.12). Catalysed by formylmethanofuran dehydrogenase subunit A: BK009_10365; formylmethanofuran dehydrogenase subunit B: BK009_10375; formylmethanofuran dehydrogenase subunit C: BK009_10370; formylmethanofuran dehydrogenase subunit D: BK009_10360; 4Fe-4S ferredoxin: BK009_10015; 4Fe-4S ferredoxin: BK009_10350, BK009_10500; 4Fe-4S ferredoxin: BK009_10355; formylmethanofuran dehydrogenase subunit E: BK009_09240.
* Links Coenzyme M + 5-Methyl-H4SPT and 2-(Methylthio)ethanesulfonate + Tetrahydrosarcinapterin. 5-Methyl-H4SPT + Coenzyme M + 2 Sodium cation(side 1) <=> Tetrahydrosarcinapterin + 2-(Methylthio)ethanesulfonate + 2 Sodium cation(side 2) (R12291, EC 7.2.1.4). Catalysed by tetrahydromethanopterin S-methyltransferase subunit A: BK009_07380; tetrahydromethanopterin S-methyltransferase subunit B: BK009_07385; tetrahydromethanopterin S-methyltransferase subunit C: BK009_07390; tetrahydromethanopterin S-methyltransferase subunit D: BK009_07395; tetrahydromethanopterin S-methyltransferase subunit E: BK009_07400; tetrahydromethanopterin S-methyltransferase subunit F: BK009_07375; tetrahydromethanopterin S-methyltransferase subunit G: BK009_07370; tetrahydromethanopterin S-methyltransferase subunit H: BK009_07365.
* Acetyl-CoA => Pyruvate. 2 Reduced ferredoxin + Acetyl-CoA + CO2 + 2 H+ <=> 2 Oxidized ferredoxin + Pyruvate + CoA (R01196, EC 1.2.7.1). Catalysed by pyruvate ferredoxin oxidoreductase alpha subunit: porA (BK009_06670); pyruvate ferredoxin oxidoreductase beta subunit: BK009_06675; pyruvate ferredoxin oxidoreductase delta subunit: BK009_06665; pyruvate ferredoxin oxidoreductase gamma subunit: BK009_06660.
* Pyruvate => Phosphoenolpyruvate. ATP + Pyruvate + H2O <=> AMP + Phosphoenolpyruvate + Orthophosphate (R00199, EC 2.7.9.2). Catalysed by pyruvate, water dikinase: BK009_07250, BK009_01640.
* Coenzyme F420 => Reduced coenzyme F420. Coenzyme F420 + Hydrogen <=> Reduced coenzyme F420 (R03025, EC 1.12.98.1). Catalysed by coenzyme F420 hydrogenase subunit alpha: BK009_08730; coenzyme F420 hydrogenase subunit beta: BK009_08715, BK009_06075; coenzyme F420 hydrogenase subunit delta: BK009_08725; coenzyme F420 hydrogenase subunit gamma: BK009_08720.
* 5,6,7,8-Tetrahydromethanopterin + Formaldehyde => 5,10-Methylenetetrahydromethanopterin. 5,6,7,8-Tetrahydromethanopterin + Formaldehyde <=> 5,10-Methylenetetrahydromethanopterin + H2O (R08058, EC 4.2.1.147). Catalysed by bifunctional enzyme Fae/Hps: BK009_09760.
* Methylamine => N-Methyl-L-glutamate. Methylamine + L-Glutamate <=> Ammonia + N-Methyl-L-glutamate (R01586, EC 2.1.1.21). Catalysed by methylamine---glutamate N-methyltransferase subunit A: BK009_06065; methylamine---glutamate N-methyltransferase subunit B: BK009_06070, BK009_07570; methylamine---glutamate N-methyltransferase subunit C: BK009_01265, BK009_06080.

[Other genes on the map]
* BK009_04050: ABC transporter ATP-binding protein [K00400]
* BK009_10780: methyl coenzyme M reductase system, component A2 [K00400]
* BK009_07105: methyl coenzyme M reductase system, component A2 [K00400]
* BK009_07415: methyl-coenzyme M reductase I operon protein C [K03421]
* BK009_08285: methyl-coenzyme M reductase operon protein D [K03422]
* BK009_07420: methyl-coenzyme M reductase operon protein D [K03422]

This pathway is Methane metabolism - Methanobacterium subterraneum.
KEGG pathway msub00680
Class: Metabolism > Energy metabolism

[Modules complete in this genome]
* Coenzyme M biosynthesis (M00358)
* Methanogenesis, acetate => methane (M00357)
* F420 biosynthesis, archaea (M00378)
* Acetyl-CoA pathway, CO2 => acetyl-CoA (M00422)
* 2-Oxocarboxylic acid chain extension, 2-oxoglutarate => 2-oxoadipate => 2-oxopimelate => 2-oxosuberate (M00608)
* Methanogenesis, CO2 => methane (M00567)
